A KEGG organism pathway
Organism: Salmo salar (Atlantic salmon) (Eukaryotes > Animals > Fishes > other Teleostei)
Projected from a reference pathway through KEGG orthologs, so not all of it need apply to this organism.

[Reaction sequence 1]
1. Pyruvate + Thiamin diphosphate => 2-(alpha-Hydroxyethyl)thiamine diphosphate. Pyruvate + Thiamin diphosphate <=> 2-(alpha-Hydroxyethyl)thiamine diphosphate + CO2 (R00014, EC 1.2.4.1). Catalysed by pyruvate dehydrogenase E1 component subunit alpha: pdha1a (106563586), 106579465, 106590467, ODPA (106603064); pyruvate dehydrogenase E1 component subunit beta: ODPB (106566255), pdhb (106583814), 106593429.
2. 2-(alpha-Hydroxyethyl)thiamine diphosphate + Enzyme N6-(lipoyl)lysine <=> [Dihydrolipoyllysine-residue acetyltransferase] S-acetyldihydrolipoyllysine + Thiamin diphosphate (R03270, EC 1.2.4.1). Catalysed by pyruvate dehydrogenase E1 component subunit alpha: pdha1a, 106579465, 106590467, ODPA; pyruvate dehydrogenase E1 component subunit beta: ODPB, pdhb, 106593429.
3. [Dihydrolipoyllysine-residue acetyltransferase] S-acetyldihydrolipoyllysine => Acetyl-CoA + Enzyme N6-(dihydrolipoyl)lysine. Acetyl-CoA + Enzyme N6-(dihydrolipoyl)lysine <=> CoA + [Dihydrolipoyllysine-residue acetyltransferase] S-acetyldihydrolipoyllysine (R02569, EC 2.3.1.12). Catalysed by pyruvate dehydrogenase E2 component (dihydrolipoyllysine-residue acetyltransferase): 106563967, dlat (106604067).
Alternative to steps 1-3: Pyruvate => Acetyl-CoA. Pyruvate + CoA + NAD+ <=> Acetyl-CoA + CO2 + NADH + H+ (R00209, EC 1.2.1.104). Catalysed by pyruvate dehydrogenase E1 component subunit alpha: pdha1a, 106579465, 106590467, ODPA; pyruvate dehydrogenase E1 component subunit beta: ODPB, pdhb, 106593429; dihydrolipoyl dehydrogenase: DLDH (106561021), DLDH (106584548); pyruvate dehydrogenase E2 component (dihydrolipoyllysine-residue acetyltransferase): 106563967, dlat.
4. Enzyme N6-(dihydrolipoyl)lysine <=> Enzyme N6-(lipoyl)lysine. Enzyme N6-(dihydrolipoyl)lysine + NAD+ <=> Enzyme N6-(lipoyl)lysine + NADH + H+ (R07618, EC 1.8.1.4). Catalysed by dihydrolipoyl dehydrogenase: DLDH.

[Reaction sequence 2]
1. Glycine + Lipoylprotein <=> [Protein]-S8-aminomethyldihydrolipoyllysine + CO2 (R03425, EC 1.4.4.2). Catalysed by glycine cleavage system P protein (glycine dehydrogenase): 106580033, 106585394.
2. [Protein]-S8-aminomethyldihydrolipoyllysine + Tetrahydrofolate <=> Dihydrolipoylprotein + 5,10-Methylenetetrahydrofolate + Ammonia (R04125, EC 2.1.2.10). Catalysed by glycine cleavage system T protein (aminomethyltransferase): amt (106566775).
3. Dihydrolipoylprotein <=> Lipoylprotein. Dihydrolipoylprotein + NAD+ <=> Lipoylprotein + NADH + H+ (R03815, EC 1.8.1.4). Catalysed by dihydrolipoyl dehydrogenase: DLDH.
4. From the substrate of step 2: Glycine + Tetrahydrofolate => Ammonia + 5,10-Methylenetetrahydrofolate. Glycine + Tetrahydrofolate + NAD+ <=> 5,10-Methylenetetrahydrofolate + Ammonia + CO2 + NADH + H+ (R01221, EC 1.4.1.27). Catalysed by glycine cleavage system P protein (glycine dehydrogenase): 106580033, 106585394; dihydrolipoyl dehydrogenase: DLDH; glycine cleavage system T protein (aminomethyltransferase): amt; glycine cleavage system H protein: GCSH (106561216), gcshb (106562090), GCSH (106573440), 106587183.

[Reaction sequence 3]
1. Octanoyl-[acp] => [Glycine cleavage system H]-N6-octanoyl-L-lysine. Octanoyl-[acp] + Glycine cleavage system H <=> [Glycine cleavage system H]-N6-octanoyl-L-lysine + Acyl-carrier protein (R12428, EC 2.3.1.181). Catalysed by lipoyl(octanoyl) transferase 2: lipt2 (106580673).
2. [Glycine cleavage system H]-N6-octanoyl-L-lysine => Dihydrolipoylprotein. [Glycine cleavage system H]-N6-octanoyl-L-lysine + [Fe-S] cluster scaffold protein carrying a [4Fe-4S]2+ cluster + 2 S-Adenosyl-L-methionine + 2 Reduced [2Fe-2S] ferredoxin + 8 H+ <=> Dihydrolipoylprotein + [Fe-S] cluster scaffold protein + 2 Hydrogen sulfide + 4 Fe2+ + 2 L-Methionine + 2 5'-Deoxyadenosine + 2 Oxidized [2Fe-2S] ferredoxin (R12424, EC 2.8.1.8). Catalysed by lipoyl synthase: lias (106595443).
3. Dihydrolipoylprotein => Enzyme N6-(dihydrolipoyl)lysine. Dihydrolipoylprotein + Lipoyl-carrier protein E2 <=> Glycine cleavage system H + Enzyme N6-(dihydrolipoyl)lysine (R12432, EC 2.3.1.204). Catalysed by lipoyltransferase 1: lipt1 (106574624).

[Reaction sequence 4]
1. Octanoyl-[acp] => [Lipoyl-carrier protein E2]-N6-octanoyl-L-lysine. Octanoyl-[acp] + Lipoyl-carrier protein E2 <=> [Lipoyl-carrier protein E2]-N6-octanoyl-L-lysine + Acyl-carrier protein (R12427, EC 2.3.1.181). Catalysed by lipoyltransferase 1: lipt1.
2. [Lipoyl-carrier protein E2]-N6-octanoyl-L-lysine => Enzyme N6-(dihydrolipoyl)lysine. [Lipoyl-carrier protein E2]-N6-octanoyl-L-lysine + [Fe-S] cluster scaffold protein carrying a [4Fe-4S]2+ cluster + 2 S-Adenosyl-L-methionine + 2 Reduced [2Fe-2S] ferredoxin + 8 H+ <=> Enzyme N6-(dihydrolipoyl)lysine + [Fe-S] cluster scaffold protein + 2 Hydrogen sulfide + 4 Fe2+ + 2 L-Methionine + 2 5'-Deoxyadenosine + 2 Oxidized [2Fe-2S] ferredoxin (R12423, EC 2.8.1.8). Catalysed by lipoyl synthase: lias.
3. From the substrate of step 1: Octanoyl-[acp] => [Glycine cleavage system H]-N6-octanoyl-L-lysine. Reaction R12428 (lipt2), as in step 1 of reaction sequence 3.
4. [Glycine cleavage system H]-N6-octanoyl-L-lysine => Dihydrolipoylprotein. Reaction R12424 (lias), as in step 2 of reaction sequence 3.

[Further reactions]
Links Enzyme N6-(dihydrolipoyl)lysine + 2-Methylpropanoyl-CoA and [Dihydrolipoyllysine-residue (2-methylpropanoyl)transferase] S-(2-methylpropanoyl)dihydrolipoyllysine. 2-Methylpropanoyl-CoA + Enzyme N6-(dihydrolipoyl)lysine <=> CoA + [Dihydrolipoyllysine-residue (2-methylpropanoyl)transferase] S-(2-methylpropanoyl)dihydrolipoyllysine (R02662, EC 2.3.1.168). Catalysed by 2-oxoisovalerate dehydrogenase E2 component (dihydrolipoyl transacylase): dbt (106573943), 106613594.
Links Enzyme N6-(dihydrolipoyl)lysine + (S)-2-Methylbutanoyl-CoA and [Dihydrolipoyllysine-residue (2-methylpropanoyl)transferase] S-(2-methylbutanoyl)dihydrolipoyllysine. (S)-2-Methylbutanoyl-CoA + Enzyme N6-(dihydrolipoyl)lysine <=> CoA + [Dihydrolipoyllysine-residue (2-methylpropanoyl)transferase] S-(2-methylbutanoyl)dihydrolipoyllysine (R03174, EC 2.3.1.168). Catalysed by 2-oxoisovalerate dehydrogenase E2 component (dihydrolipoyl transacylase): dbt, 106613594.
Links Enzyme N6-(dihydrolipoyl)lysine + 3-Methylbutanoyl-CoA and [Dihydrolipoyllysine-residue (2-methylpropanoyl)transferase] S-(3-methylbutanoyl)dihydrolipoyllysine. 3-Methylbutanoyl-CoA + Enzyme N6-(dihydrolipoyl)lysine <=> CoA + [Dihydrolipoyllysine-residue (2-methylpropanoyl)transferase] S-(3-methylbutanoyl)dihydrolipoyllysine (R04097, EC 2.3.1.168). Catalysed by 2-oxoisovalerate dehydrogenase E2 component (dihydrolipoyl transacylase): dbt, 106613594.
2-Oxoglutarate + Thiamin diphosphate => 3-Carboxy-1-hydroxypropyl-ThPP. 2-Oxoglutarate + Thiamin diphosphate <=> 3-Carboxy-1-hydroxypropyl-ThPP + CO2 (R00621, EC 1.2.4.2). Catalysed by 2-oxoglutarate dehydrogenase E1 component: ogdhb (106569142), 106580202, ogdha (106587025).
3-Carboxy-1-hydroxypropyl-ThPP + Enzyme N6-(lipoyl)lysine <=> [Dihydrolipoyllysine-residue succinyltransferase] S-succinyldihydrolipoyllysine + Thiamin diphosphate (R03316, EC 1.2.4.2). Catalysed by 2-oxoglutarate dehydrogenase E1 component: ogdhb, 106580202, ogdha.
Links Thiamin diphosphate + 3-Methyl-2-oxobutanoic acid and 2-Methyl-1-hydroxypropyl-ThPP. 3-Methyl-2-oxobutanoic acid + Thiamin diphosphate <=> 2-Methyl-1-hydroxypropyl-ThPP + CO2 (R07599, EC 1.2.4.4). Catalysed by 2-oxoisovalerate dehydrogenase E1 component subunit alpha: bckdha (106613373); 2-oxoisovalerate dehydrogenase E1 component subunit beta: 100194712, 106605051.
Links 2-Methyl-1-hydroxypropyl-ThPP + Enzyme N6-(lipoyl)lysine and Thiamin diphosphate + [Dihydrolipoyllysine-residue (2-methylpropanoyl)transferase] S-(2-methylpropanoyl)dihydrolipoyllysine. 2-Methyl-1-hydroxypropyl-ThPP + Enzyme N6-(lipoyl)lysine <=> [Dihydrolipoyllysine-residue (2-methylpropanoyl)transferase] S-(2-methylpropanoyl)dihydrolipoyllysine + Thiamin diphosphate (R07600, EC 1.2.4.4). Catalysed by 2-oxoisovalerate dehydrogenase E1 component subunit alpha: bckdha; 2-oxoisovalerate dehydrogenase E1 component subunit beta: 100194712, 106605051.
Links Thiamin diphosphate + 4-Methyl-2-oxopentanoate and 3-Methyl-1-hydroxybutyl-ThPP. 4-Methyl-2-oxopentanoate + Thiamin diphosphate <=> 3-Methyl-1-hydroxybutyl-ThPP + CO2 (R07601, EC 1.2.4.4). Catalysed by 2-oxoisovalerate dehydrogenase E1 component subunit alpha: bckdha; 2-oxoisovalerate dehydrogenase E1 component subunit beta: 100194712, 106605051.
Links 3-Methyl-1-hydroxybutyl-ThPP + Enzyme N6-(lipoyl)lysine and Thiamin diphosphate + [Dihydrolipoyllysine-residue (2-methylpropanoyl)transferase] S-(3-methylbutanoyl)dihydrolipoyllysine. 3-Methyl-1-hydroxybutyl-ThPP + Enzyme N6-(lipoyl)lysine <=> [Dihydrolipoyllysine-residue (2-methylpropanoyl)transferase] S-(3-methylbutanoyl)dihydrolipoyllysine + Thiamin diphosphate (R07602, EC 1.2.4.4). Catalysed by 2-oxoisovalerate dehydrogenase E1 component subunit alpha: bckdha; 2-oxoisovalerate dehydrogenase E1 component subunit beta: 100194712, 106605051.
Links Thiamin diphosphate + (S)-3-Methyl-2-oxopentanoic acid and 2-Methyl-1-hydroxybutyl-ThPP. (S)-3-Methyl-2-oxopentanoic acid + Thiamin diphosphate <=> 2-Methyl-1-hydroxybutyl-ThPP + CO2 (R07603, EC 1.2.4.4). Catalysed by 2-oxoisovalerate dehydrogenase E1 component subunit alpha: bckdha; 2-oxoisovalerate dehydrogenase E1 component subunit beta: 100194712, 106605051.
Links 2-Methyl-1-hydroxybutyl-ThPP + Enzyme N6-(lipoyl)lysine and Thiamin diphosphate + [Dihydrolipoyllysine-residue (2-methylpropanoyl)transferase] S-(2-methylbutanoyl)dihydrolipoyllysine. 2-Methyl-1-hydroxybutyl-ThPP + Enzyme N6-(lipoyl)lysine <=> [Dihydrolipoyllysine-residue (2-methylpropanoyl)transferase] S-(2-methylbutanoyl)dihydrolipoyllysine + Thiamin diphosphate (R07604, EC 1.2.4.4). Catalysed by 2-oxoisovalerate dehydrogenase E1 component subunit alpha: bckdha; 2-oxoisovalerate dehydrogenase E1 component subunit beta: 100194712, 106605051.
Thiamin diphosphate + 2-Oxoadipate => 4-Carboxy-1-hydroxybutyryl-ThPP. 2-Oxoadipate + Thiamin diphosphate <=> 4-Carboxy-1-hydroxybutyryl-ThPP + CO2 (R13166, EC 1.2.4.-). Catalysed by 2-oxoadipate dehydrogenase E1 component: 106573060.
4-Carboxy-1-hydroxybutyryl-ThPP + Enzyme N6-(lipoyl)lysine <=> [Dihydrolipoyllysine-residue succinyltransferase] S-glutaryldihydrolipoyllysine + Thiamin diphosphate (R13167, EC 1.2.4.-). Catalysed by 2-oxoadipate dehydrogenase E1 component: 106573060.
[Dihydrolipoyllysine-residue succinyltransferase] S-glutaryldihydrolipoyllysine => Enzyme N6-(dihydrolipoyl)lysine + Glutaryl-CoA. Glutaryl-CoA + Enzyme N6-(dihydrolipoyl)lysine <=> CoA + [Dihydrolipoyllysine-residue succinyltransferase] S-glutaryldihydrolipoyllysine (R02571, EC 2.3.1.61). Catalysed by 2-oxoglutarate dehydrogenase E2 component (dihydrolipoamide succinyltransferase): 106571041, 106590001, 106608299, dlst (106611056).
[Dihydrolipoyllysine-residue succinyltransferase] S-succinyldihydrolipoyllysine => Succinyl-CoA + Enzyme N6-(dihydrolipoyl)lysine. Succinyl-CoA + Enzyme N6-(dihydrolipoyl)lysine <=> CoA + [Dihydrolipoyllysine-residue succinyltransferase] S-succinyldihydrolipoyllysine (R02570, EC 2.3.1.61). Catalysed by 2-oxoglutarate dehydrogenase E2 component (dihydrolipoamide succinyltransferase): 106571041, 106590001, 106608299, dlst.
Lipoyl-AMP => Enzyme N6-(lipoyl)lysine. Lipoyl-AMP + Lipoyl-carrier protein E2 <=> Enzyme N6-(lipoyl)lysine + AMP (R12450). Catalysed by lipoyltransferase 1: lipt1.

Name of this pathway: Lipoic acid metabolism - Salmo salar (Atlantic salmon)
KEGG pathway sasa00785
Class: Metabolism > Metabolism of cofactors and vitamins

[Modules complete in this genome]
Glycine cleavage system (M00621)
Pyruvate oxidation, pyruvate => acetyl-CoA (M00307)
Lipoic acid biosynthesis, eukaryotes, octanoyl-ACP => dihydrolipoyl-H (M00882)
Lipoic acid biosynthesis, animals and bacteria, octanoyl-ACP => dihydrolipoyl-H => dihydrolipoyl-E2 (M00883)
